# RNA biosynthesis > DNA-dependent RNA polymerase (Pol) complexes > Pol I-V shared regulatory components > subunit 4

Organism: Brassica napus
Source: MapMan bin assignment (PLAZA 5.0)

Genes assigned to this bin (15):
A10p27560, C01p13710, C09p67630, C05p46750, C02p26420, C01p04670, A02p00240, C04p48650, A02p31610, A07p02210, A03p04330, C02p15820, C01p44690, C02p48950, C03p04780

Identifier: 15.1.6.2
Parent bin: RNA biosynthesis > DNA-dependent RNA polymerase (Pol) complexes > Pol I-V shared regulatory components
